Naphthalene degradation in Carnobacterium sp. (strain 17-4)
Subsystem of Path2Models BMID000000140519, a genome-scale metabolic model of Carnobacterium sp. (strain 17-4). It holds 2 reactions and 4 genes.
The model assigns no subsystems; reactions are grouped by the KEGG pathway of their KEGG reaction, so a group may be only a fragment of its pathway. Arrows are two-way because the pipeline did not curate directions.

- H(+) + NADH(2-) + 1-naphthaldehyde ⇌ (1-naphthyl)methanol + NAD(+) in the intracellular. 1-hydroxymethylnaphthalene:NAD+ oxidoreductase (EC 1.1.1.1), encoded by CAR_c01200 or CAR_c01530 or CAR_c06980 or CAR_c23690.
- H(+) + NADH(2-) + 2-naphthaldehyde ⇌ (2-naphthyl)methanol + NAD(+) in the intracellular. (2-naphthyl)methanol:NAD+ oxidoreductase (EC 1.1.1.1, 1.1.1.90), encoded by CAR_c01200 or CAR_c01530 or CAR_c06980 or CAR_c23690.

Genes: CAR_c01200, CAR_c01530, CAR_c06980, CAR_c23690